One subsystem of EMBL GEMs Pseudoxanthomonas suwonensis 11 1, a genome-scale metabolic model of Pseudoxanthomonas suwonensis 11 1: 11 reactions and 15 genes.
The model file names no subsystems; reactions are grouped by the subsystem or pathway that their identifiers have in BiGG, VMH, KEGG or MetaCyc, so a group may be only a fragment of its pathway.

- Cys-Gly + H2O → L-Cysteine + Glycine in the cytosol. Alanyl aminopeptidase (cys-gly) (EC 3.4.13.18), encoded by WP_013533961.1 or WP_013536086.1 or WP_013536280.1.
- O-Acetyl-L-serine + Reduced thioredoxin + Thiosulfate ⇌ Acetate + L-Cysteine + H+ + Sulfite + Oxidized thioredoxin in the cytosol. Cysteine synthase  Thiosulfate (EC 2.5.1.47, 2.5.1.49, 4.2.99.8), encoded by WP_013534147.1.
- ATP + GTP + H2O + Sulfate → Adenosine 5'-phosphosulfate + GDP + Phosphate + Diphosphate in the cytosol. Sulfate adenyltransferase (EC 2.7.7.4), encoded by WP_013535998.1.
- Adenosine 5'-phosphosulfate + ATP → ADP + H+ + 3'-Phosphoadenylyl sulfate in the cytosol. Adenylyl-sulfate kinase (EC 2.7.1.25), encoded by WP_013536639.1.
- 3'-Phosphoadenylyl sulfate + Reduced thioredoxin → 2 H+ + Adenosine 3',5'-bisphosphate + Sulfite + Oxidized thioredoxin in the cytosol. Phosphoadenylyl-sulfate reductase (thioredoxin) (EC 1.8.4.8), encoded by WP_013534153.1 or WP_041764185.1 or (WP_013533803.1 and WP_013534153.1) or (WP_013534153.1 and WP_041764185.1).
- H2O + Adenosine 3',5'-bisphosphate → AMP + Phosphate in the cytosol. 3',5'-bisphosphate nucleotidase (EC 3.1.3.7), encoded by WP_041764136.1.
- Glutaredoxin (reduced) + 3'-Phosphoadenylyl sulfate → Glutaredoxin (oxidized) + 2 H+ + Adenosine 3',5'-bisphosphate + Sulfite in the cytosol. Phosphoadenylyl-sulfate reductase (glutaredoxin) (EC 1.8.4.8), encoded by WP_013534153.1 or WP_013534524.1 or WP_013535713.1 or (WP_013534153.1 and WP_013534524.1) or (WP_013534153.1 and WP_013535713.1).
- Acetyl-CoA + L-Serine ⇌ O-Acetyl-L-serine + Coenzyme A in the cytosol. Serine O-acetyltransferase (EC 2.3.1.30), no gene assigned.
- O-Acetyl-L-serine + Hydrogen sulfide → Acetate + L-Cysteine + H+ in the cytosol. Cysteine synthase (EC 2.5.1.65), encoded by WP_013534147.1 or WP_013536141.1 or WP_013536496.1.
- O-Acetyl-L-serine + Hydrogen sulfide → Acetate + L-Cysteine in the cytosol. Cysteine synthase (EC 2.5.1.47, 2.5.1.65), encoded by WP_013534147.1.
- O-Acetyl-L-serine + Thiosulfate → Acetate + S-Sulfo-L-cysteine in the cytosol. O-acetyl-L-serine sulfhydrylase (EC 2.5.1.47), encoded by WP_013534147.1 or WP_013535169.1.

Subsystem: Cysteine Metabolism